NADH dehydrogenase in Acetoanaerobium sticklandii DSM 519

Genome GCF_000196455.1 (Clostridia); 4 of 15 orthologous groups present.

- NuoG, NADH dehydrogenase/NADH:ubiquinone oxidoreductase 75 kD subunit (chain G) (COG1034; EC 7.1.1.2): CLOST_RS11525 (WP_013362502.1, 1195 aa)
  a ubiquinone + NADH + 5 H(+)(in) = a ubiquinol + NAD(+) + 4 H(+)(out)
- NuoI, Formate hydrogenlyase subunit 6/NADH:ubiquinone oxidoreductase 23 kD subunit (chain I) (COG1143; EC 7.1.1.2): CLOST_RS02720 (WP_013360709.1, 72 aa), CLOST_RS04765 (WP_013361126.1, 625 aa), CLOST_RS05035 (WP_013361178.1, 378 aa), CLOST_RS07140 (WP_013361610.1, 325 aa)
  a ubiquinone + NADH + 5 H(+)(in) = a ubiquinol + NAD(+) + 4 H(+)(out)
- NuoF, NADH:ubiquinone oxidoreductase, NADH-binding 51 kD subunit (chain F) (COG1894; EC 7.1.1.2): CLOST_RS04765 (WP_013361126.1, 625 aa), CLOST_RS11530 (WP_013362503.1, 576 aa)
  a ubiquinone + NADH + 5 H(+)(in) = a ubiquinol + NAD(+) + 4 H(+)(out)
- NuoE, NADH:ubiquinone oxidoreductase 24 kD subunit (chain E) (COG1905; EC 7.1.1.2): CLOST_RS04770 (WP_013361127.1, 159 aa), CLOST_RS08430 (WP_013361876.1, 157 aa), CLOST_RS11535 (WP_013362504.1, 175 aa)
  a ubiquinone + NADH + 5 H(+)(in) = a ubiquinol + NAD(+) + 4 H(+)(out)
Not found in this genome: NuoB (COG0377), NuoD (COG0649), NuoK (COG0713), NuoA (COG0838), NuoJ (COG0839), NuoC (COG0852), NuoH (COG1005), NuoN (COG1007), NuoM (COG1008), NuoL (COG1009), NDUFA12 (COG3761)
